External stimuli response > light > UV-A/blue light > phototropin-mediated photoperception > phototropin signalling factor (PKS)
Zoysia japonica ssp. nagirizaki, MapMan bin assignment (PLAZA 5.0)

Identifier: 26.1.2.2.3
Parent bin: External stimuli response > light > UV-A/blue light > phototropin-mediated photoperception

Genes assigned to this bin (6):
- Zjn_sc00016.1.g01970.1.am.mk
- Zjn_sc00003.1.g10840.1.am.mk
- Zjn_sc00100.1.g00620.1.am.mk
- Zjn_sc00026.1.g02960.1.sm.mk
- Zjn_sc00002.1.g12820.1.am.mk
- Zjn_sc00033.1.g01830.1.am.mk
